Pathway: Pentose and glucuronate interconversions - Clostridium cf. saccharolyticum K10
KEGG pathway cso00040
Organism: Clostridium cf. saccharolyticum K10 (Prokaryotes > Bacteria > Clostridia > Lacrimispora)
The steps and any description are KEGG's general ones. This genome's genes are matched to them by orthology.
Class: Metabolism > Carbohydrate metabolism

Reactions:
UDP-glucose <=> UDP-glucuronate. UDP-glucose + H2O + 2 NAD+ <=> UDP-glucuronate + 2 NADH + 2 H+ (R00286, EC 1.1.1.22). Catalysed by UDPglucose 6-dehydrogenase: CLS_25730.
D-Xylulose <=> D-Xylulose 5-phosphate. ATP + D-Xylulose <=> ADP + D-Xylulose 5-phosphate (R01639, EC 2.7.1.17). Catalysed by xylulokinase: CLS_33540.
D-Xylulose <=> D-Lyxose (R01898, EC 5.3.1.15). Catalysed by D-lyxose ketol-isomerase: CLS_19700.
2-Dehydro-3-deoxy-D-gluconate <=> (4S)-4,6-Dihydroxy-2,5-dioxohexanoate. 2-Dehydro-3-deoxy-D-gluconate + NAD+ <=> (4S)-4,6-Dihydroxy-2,5-dioxohexanoate + NADH + H+ (R01542, EC 1.1.1.127). Catalysed by 2-dehydro-3-deoxy-D-gluconate 5-dehydrogenase: CLS_12200.
D-Ribulose 5-phosphate <=> D-Xylulose 5-phosphate (R01529, EC 5.1.3.1). Catalysed by ribulose-phosphate 3-epimerase: CLS_27040.
L-Arabinose <=> L-Ribulose (R01761, EC 5.3.1.4). Catalysed by L-arabinose isomerase: CLS_30510.
L-Ribulose 5-phosphate <=> D-Xylulose 5-phosphate (R05850, EC 5.1.3.4). Catalysed by L-ribulose-5-phosphate 4-epimerase: CLS_30530.
